Protein glycosylation in Mesocricetus auratus

Class: Protein modification. Proteins placed by automatic annotation (unreviewed entries).

Member: alpha-1,3-mannosyl-glycoprotein 2-beta-N-acetylglucosaminyltransferase (EC 2.4.1.101). Genes: Q9QWX4, Q9Z264
  N(4)-(alpha-D-Man-(1->3)-[alpha-D-Man-(1->3)-[alpha-D-Man-(1->6)]-alpha-D-Man-(1->6)]-beta-D-Man-(1->4)-beta-D-GlcNAc-(1->4)-beta-D-GlcNAc)-L-asparaginyl-[protein] (N-glucan mannose isomer 5A1,2) + UDP-N-acetyl-alpha-D-glucosamine = N(4)-{beta-D-GlcNAc-(1->2)-alpha-D-Man-(1->3)-[alpha-D-Man-(1->3)-[alpha-D-Man-(1->6)]-alpha-D-Man-(1->6)]-beta-D-Man-(1->4)-beta-D-GlcNAc-(1->4)-beta-D-GlcNAc}-L-asparaginyl-[protein] + UDP + H(+) [RHEA:11456]
Member: alpha-1,6-mannosyl-glycoprotein 2-beta-N-acetylglucosaminyltransferase (EC 2.4.1.143). Genes: Mgat2 (A0A1U7QFK0)
  an N(4)-{beta-D-GlcNAc-(1->2)-alpha-D-Man-(1->3)-[alpha-D-Man-(1->6)]-beta-D-Man-(1->4)-beta-D-GlcNAc-(1->4)-beta-D-GlcNAc}-L-asparaginyl-[protein] + UDP-N-acetyl-alpha-D-glucosamine = N(4)-{beta-D-GlcNAc-(1->2)-alpha-D-Man-(1->3)-[beta-D-GlcNAc-(1->2)-alpha-D-Man-(1->6)]-beta-D-Man-(1->4)-beta-D-GlcNAc-(1->4)-beta-D-GlcNAc}-L-asparaginyl-[protein] + UDP + H(+) [RHEA:12941]
Member: UDP-N-acetylglucosamine--dolichyl-phosphate N-acetylglucosaminephosphotransferase (EC 2.7.8.15). Genes: Dpagt1 (A0A1U7QKI2)
  a di-trans,poly-cis-dolichyl phosphate + UDP-N-acetyl-alpha-D-glucosamine = an N-acetyl-alpha-D-glucosaminyl-diphospho-di-trans,poly-cis-dolichol + UMP [RHEA:13289]
Member: dolichyldiphosphatase (EC 3.6.1.43). Genes: Dolpp1 (A0A1U7QT86)
  a di-trans,poly-cis-dolichyl diphosphate + H2O = a di-trans,poly-cis-dolichyl phosphate + phosphate + H(+) [RHEA:14385]
Member: xylosylprotein 4-beta-galactosyltransferase (EC 2.4.1.133). Genes: B4galt7 (A0A1U7QPX9)
  3-O-(beta-D-xylosyl)-L-seryl-[protein] + UDP-alpha-D-galactose = 3-O-(beta-D-galactosyl-(1->4)-beta-D-xylosyl)-L-seryl-[protein] + UDP + H(+) [RHEA:15297]
Member: alpha-1,6-mannosyl-glycoprotein 6-beta-N-acetylglucosaminyltransferase (EC 2.4.1.155). Genes: Mgat5b (A0A1U8BS43), Mgat5 (A0A1U8C8T3)
  N(4)-{beta-D-GlcNAc-(1->2)-[beta-D-GlcNAc-(1->4)]-alpha-D-Man-(1->3)-[beta-D-GlcNAc-(1->2)-alpha-D-Man-(1->6)]-beta-D-Man-(1->4)-beta-D-GlcNAc-(1->4)-beta-D-GlcNAc}-L-asparaginyl-[protein] + UDP-N-acetyl-alpha-D-glucosamine = N(4)-{beta-D-GlcNAc-(1->2)-[beta-D-GlcNAc-(1->4)]-alpha-D-Man-(1->3)-[beta-D-GlcNAc-(1->2)-[beta-D-GlcNAc-(1->6)]-alpha-D-Man-(1->6)]-beta-D-Man-(1->4)-beta-D-GlcNAc-(1->4)-beta-D-GlcNAc}-L-asparaginyl-[protein] + UDP + H(+) [RHEA:16921]
Member: N-acetyllactosamine synthase (EC 2.4.1.90). Genes: B4galt1 (A0A1U7R3Z2), B4galt2 (A0A1U7RBZ0), B4galt4 (A0A1U8BS40)
  N-acetyl-D-glucosamine + UDP-alpha-D-galactose = beta-D-galactosyl-(1->4)-N-acetyl-D-glucosamine + UDP + H(+) [RHEA:17745]
Member: dolichyl-phosphate beta-D-mannosyltransferase (EC 2.4.1.83). Genes: Dpm1 (A0A1U7QWB3)
  a di-trans,poly-cis-dolichyl phosphate + GDP-alpha-D-mannose = a di-trans,poly-cis-dolichyl beta-D-mannosyl phosphate + GDP [RHEA:21184]
Member: dolichyl-diphosphooligosaccharide--protein glycotransferase (EC 2.4.99.18). Genes: Stt3b (A0A1U7QXC9), Stt3a (A0A1U7RF35)
  a di-trans,poly-cis-dolichyl diphosphooligosaccharide + L-asparaginyl-[protein] = N(4)-(oligosaccharide-(1->4)-N-acetyl-beta-D-glucosaminyl-(1->4)-N-acetyl-beta-D-glucosaminyl)-L-asparaginyl-[protein] + a di-trans,poly-cis-dolichyl diphosphate + H(+) [RHEA:22980]
Member: galactosylgalactosylxylosylprotein 3-beta-glucuronosyltransferase (EC 2.4.1.135). Genes: B3gat2 (A0A1U7QHM4)
  3-O-(beta-D-galactosyl-(1->3)-beta-D-galactosyl-(1->4)-beta-D-xylosyl)-L-seryl-[protein] + UDP-alpha-D-glucuronate = 3-O-(beta-D-GlcA-(1->3)-beta-D-Gal-(1->3)-beta-D-Gal-(1->4)-beta-D-Xyl)-L-seryl-[protein] + UDP + H(+) [RHEA:24168]
Member: GDP-Man:Man1GlcNAc2-PP-dolichol alpha-1,3-mannosyltransferase (EC 2.4.1.132); GDP-Man:Man2GlcNAc2-PP-dolichol alpha-1,6-mannosyltransferase (EC 2.4.1.257). Genes: Alg2 (A0A1U7QH22)
  a beta-D-Man-(1->4)-beta-D-GlcNAc-(1->4)-alpha-D-GlcNAc-diphospho-di-trans,poly-cis-dolichol + GDP-alpha-D-mannose = an alpha-D-Man-(1->3)-beta-D-Man-(1->4)-beta-D-GlcNAc-(1->4)-alpha-D-GlcNAc-diphospho-di-trans,poly-cis-dolichol + GDP + H(+) [RHEA:29515]
  an alpha-D-Man-(1->3)-beta-D-Man-(1->4)-beta-D-GlcNAc-(1->4)-alpha-D-GlcNAc-diphospho-di-trans,poly-cis-dolichol + GDP-alpha-D-mannose = an alpha-D-Man-(1->3)-[alpha-D-Man-(1->6)]-beta-D-Man-(1->4)-beta-D-GlcNAc-(1->4)-alpha-D-GlcNAc-diphospho-di-trans,poly-cis-dolichol + GDP + H(+) [RHEA:29519]
Member: GDP-Man:Man3GlcNAc2-PP-dolichol alpha-1,2-mannosyltransferase (EC 2.4.1.131). Genes: Alg11 (A0A1U7R539)
  an alpha-D-Man-(1->3)-[alpha-D-Man-(1->6)]-beta-D-Man-(1->4)-beta-D-GlcNAc-(1->4)-alpha-D-GlcNAc-diphospho-di-trans,poly-cis-dolichol + 2 GDP-alpha-D-mannose = an alpha-D-Man-(1->2)-alpha-D-Man-(1->2)-alpha-D-Man-(1->3)-[alpha-D-Man-(1->6)]-beta-D-Man-(1->4)-beta-D-GlcNAc-(1->4)-alpha-D-GlcNAc-diphospho-di-trans,poly-cis-dolichol + 2 GDP + 2 H(+) [RHEA:29523]
Member: dolichyl-P-Man:Man5GlcNAc2-PP-dolichol alpha-1,3-mannosyltransferase (EC 2.4.1.258). Genes: Alg3 (A0A1U7QDN4)
  an alpha-D-Man-(1->2)-alpha-D-Man-(1->2)-alpha-D-Man-(1->3)-[alpha-D-Man-(1->6)]-beta-D-Man-(1->4)-beta-D-GlcNAc-(1->4)-alpha-D-GlcNAc-diphospho-di-trans,poly-cis-dolichol + a di-trans,poly-cis-dolichyl beta-D-mannosyl phosphate = an alpha-D-Man-(1->2)-alpha-D-Man-(1->2)-alpha-D-Man-(1->3)-[alpha-D-Man-(1->3)-alpha-D-Man-(1->6)]-beta-D-Man-(1->4)-beta-D-GlcNAc-(1->4)-alpha-D-GlcNAc-diphospho-di-trans,poly-cis-dolichol + a di-trans,poly-cis-dolichyl phosphate + H(+) [RHEA:29527]
Member: dolichyl-P-Man:Man7GlcNAc2-PP-dolichol alpha-1,6-mannosyltransferase (EC 2.4.1.260). Genes: Alg12 (A0A1U8BU52)
  an alpha-D-Man-(1->2)-alpha-D-Man-(1->2)-alpha-D-Man-(1->3)-[alpha-D-Man-(1->2)-alpha-D-Man-(1->3)-alpha-D-Man-(1->6)]-beta-D-Man-(1->4)-beta-D-GlcNAc-(1->4)-alpha-D-GlcNAc-diphospho-di-trans,poly-cis-dolichol + a di-trans,poly-cis-dolichyl beta-D-mannosyl phosphate = an alpha-D-Man-(1->2)-alpha-D-Man-(1->2)-alpha-D-Man-(1->3)-[alpha-D-Man-(1->2)-alpha-D-Man-(1->3)-[alpha-D-Man-(1->6)]-alpha-D-Man-(1->6)]-beta-D-Man-(1->4)-beta-D-GlcNAc-(1->4)-alpha-D-GlcNAc-diphospho-di-trans,poly-cis-dolichol + a di-trans,poly-cis-dolichyl phosphate + H(+) [RHEA:29535]
Member: dolichyl-P-Glc:Man9GlcNAc2-PP-dolichol alpha-1,3-glucosyltransferase (EC 2.4.1.267). Genes: Alg6 (A0A1U8C8L6)
  an alpha-D-Man-(1->2)-alpha-D-Man-(1->2)-alpha-D-Man-(1->3)-[alpha-D-Man-(1->2)-alpha-D-Man-(1->3)-[alpha-D-Man-(1->2)-alpha-D-Man-(1->6)]-alpha-D-Man-(1->6)]-beta-D-Man-(1->4)-beta-D-GlcNAc-(1->4)-alpha-D-GlcNAc-diphospho-di-trans,poly-cis-dolichol + a di-trans,poly-cis-dolichyl beta-D-glucosyl phosphate = an alpha-D-Glc-(1->3)-alpha-D-Man-(1->2)-alpha-D-Man-(1->2)-alpha-D-Man-(1->3)-[alpha-D-Man-(1->2)-alpha-D-Man-(1->3)-[alpha-D-Man-(1->2)-alpha-D-Man-(1->6)]-alpha-D-Man-(1->6)]-beta-D-Man-(1->4)-beta-D-GlcNAc-(1->4)-alpha-D-GlcNAc-diphospho-di-trans,poly-cis-dolichol + a di-trans,poly-cis-dolichyl phosphate + H(+) [RHEA:30635]
Member: protein O-mannose beta-1,4-N-acetylglucosaminyltransferase (EC 2.4.1.312). Genes: Pomgnt2 (A0A1U7R737)
  3-O-(alpha-D-mannosyl)-L-threonyl-[protein] + UDP-N-acetyl-alpha-D-glucosamine = 3-O-(N-acetyl-beta-D-glucosaminyl-(1->4)-alpha-D-mannosyl)-L-threonyl-[protein] + UDP + H(+) [RHEA:37663]
Member. Genes: B4gat1 (A0A1U7QDT6)
  3-O-[beta-D-Xyl-(1->4)-Rib-ol-P-Rib-ol-P-3-beta-D-GalNAc-(1->3)-beta-D-GlcNAc-(1->4)-(O-6-P-alpha-D-Man)]-Thr-[protein] + UDP-alpha-D-glucuronate = 3-O-[beta-D-GlcA-(1->3)-beta-D-Xyl-(1->4)-Rib-ol-P-Rib-ol-P-3-beta-D-GalNAc-(1->3)-beta-D-GlcNAc-(1->4)-(O-6-P-alpha-D-Man)]-Thr-[protein] + UDP + H(+) [RHEA:46860]
Member. Genes: LOC101823506 (A0ABM2WT01)
  a ganglioside GM1 + GDP-beta-L-fucose = a ganglioside Fuc-GM1 + GDP + H(+) [RHEA:48292]
Member: type 1 galactoside alpha-(1,2)-fucosyltransferase (EC 2.4.1.69); type 2 galactoside alpha-(1,2)-fucosyltransferase (EC 2.4.1.344). Genes: Fut1 (A0A1U7RAM6)
  a ganglioside GM1 + GDP-beta-L-fucose = a ganglioside Fuc-GM1 + GDP + H(+) [RHEA:48292]
  a beta-D-Gal-(1->3)-beta-D-GlcNAc-(1->3)-beta-D-Gal-(1->4)-beta-D-Glc-(1<->1')-Cer(d18:1(4E)) + GDP-beta-L-fucose = alpha-L-fucosyl-(1->2)- beta-D-galactosyl-(1->3)-N-acetyl-beta-D-glucosaminyl-(1->3)-beta-D-galactosyl-(1->4)-beta-D-glucosyl-(1<->1')-N-acylsphing-4-enine + GDP + H(+) [RHEA:32175]
  beta-D-galactosyl-(1->3)-N-acetyl-D-galactosamine + GDP-beta-L-fucose = alpha-L-fucosyl-(1->2)-beta-D-galactosyl-(1->3)-N-acetyl-D-galactosamine + GDP + H(+) [RHEA:62964]
  a neolactoside nLc4Cer(d18:1(4E)) + GDP-beta-L-fucose = a neolactoside IV(2)-alpha-Fuc-nLc4Cer(d18:1(4E)) + GDP + H(+) [RHEA:48304]
  a beta-D-galactosyl-(1->4)-N-acetyl-beta-D-glucosaminyl derivative + GDP-beta-L-fucose = an alpha-L-Fuc-(1->2)-beta-D-Gal-(1->4)-beta-D-GlcNAc derivative + GDP + H(+) [RHEA:50668]
  a ganglioside GA1 + GDP-beta-L-fucose = a ganglioside Fuc-GA1 + GDP + H(+) [RHEA:48320]
Member: polypeptide N-acetylgalactosaminyltransferase (EC 2.4.1.41). Genes: Galnt2 (A0A1U7Q331), Galnt5 (A0A1U7Q4W0), Galnt7 (A0A1U7QB51), Galntl6 (A0A1U7QJE6), Galnt15 (A0A1U7QRM1), Galnt9 (A0A1U7R147), Galnt12 (A0A1U7R3P0), Galnt6 (A0A1U8BU90), LOC101828090 (A0A1U8D3T3)
  L-threonyl-[protein] + UDP-N-acetyl-alpha-D-galactosamine = a 3-O-[N-acetyl-alpha-D-galactosaminyl]-L-threonyl-[protein] + UDP + H(+) [RHEA:52424]
  L-seryl-[protein] + UDP-N-acetyl-alpha-D-galactosamine = a 3-O-[N-acetyl-alpha-D-galactosaminyl]-L-seryl-[protein] + UDP + H(+) [RHEA:23956]
Member: dolichyl-phosphate-mannose--protein mannosyltransferase (EC 2.4.1.109). Genes: Pomt2 (A0A1U7QQQ8), Pomt1 (A0A3Q0CHG8)
  a di-trans,poly-cis-dolichyl beta-D-mannosyl phosphate + L-threonyl-[protein] = 3-O-(alpha-D-mannosyl)-L-threonyl-[protein] + a di-trans,poly-cis-dolichyl phosphate + H(+) [RHEA:53396]
  a di-trans,poly-cis-dolichyl beta-D-mannosyl phosphate + L-seryl-[protein] = 3-O-(alpha-D-mannosyl)-L-seryl-[protein] + a di-trans,poly-cis-dolichyl phosphate + H(+) [RHEA:17377]
Member: D-ribitol-5-phosphate cytidylyltransferase (EC 2.7.7.40). Genes: Crppa (A0A1U8CBT0)
  D-ribulose 5-phosphate + CTP + H(+) = CDP-D-ribulose + diphosphate [RHEA:53612]
  D-ribitol 5-phosphate + CTP + H(+) = CDP-L-ribitol + diphosphate [RHEA:12456]
  D-ribose 5-phosphate + CTP + H(+) = CDP-D-ribose + diphosphate [RHEA:53872]
Member: D-ribitol-5-phosphate cytidylyltransferase (EC 2.7.7.40). Genes: Crppa (A0A1U7QP41)
  D-ribulose 5-phosphate + CTP + H(+) = CDP-D-ribulose + diphosphate [RHEA:53612]
  D-ribose 5-phosphate + CTP + H(+) = CDP-D-ribose + diphosphate [RHEA:53872]
  D-ribitol 5-phosphate + CTP + H(+) = CDP-L-ribitol + diphosphate [RHEA:12456]
Member. Genes: Pomgnt1 (A0A1U8BT63)
  3-O-(alpha-D-mannosyl)-L-threonyl-[protein] + UDP-N-acetyl-alpha-D-glucosamine = 3-O-(N-acetyl-beta-D-glucosaminyl-(1->2)-alpha-D-mannosyl)-L-threonyl-[protein] + UDP + H(+) [RHEA:54128]
Member. Genes: Fut7 (A0A3Q0DD30)
  an N-acetyl-alpha-neuraminyl-(2->3)-beta-D-galactosyl-(1->4)-N-acetyl-beta-D-glucosaminyl derivative + GDP-beta-L-fucose = an alpha-Neu5Ac-(2->3)-beta-D-Gal-(1->4)-[alpha-L-Fuc-(1->3)]-beta-D-GlcNAc derivative + GDP + H(+) [RHEA:56076]
Member: 4-galactosyl-N-acetylglucosaminide 3-alpha-L-fucosyltransferase (EC 2.4.1.152). Genes: Fut9 (A0A1U8BQU4)
  an N-acetyl-alpha-neuraminyl-(2->3)-beta-D-galactosyl-(1->4)-N-acetyl-beta-D-glucosaminyl derivative + GDP-beta-L-fucose = an alpha-Neu5Ac-(2->3)-beta-D-Gal-(1->4)-[alpha-L-Fuc-(1->3)]-beta-D-GlcNAc derivative + GDP + H(+) [RHEA:56076]
  a beta-D-galactosyl-(1->4)-N-acetyl-beta-D-glucosaminyl derivative + GDP-beta-L-fucose = a beta-D-galactosyl-(1->4)-[alpha-L-fucosyl-(1->3)]-N-acetyl-beta-D-glucosaminyl derivative + GDP + H(+) [RHEA:14257]
  a neolactoside nLc4Cer + GDP-beta-L-fucose = a neolactoside III(3)-alpha-Fuc-nLc4Cer + GDP + H(+) [RHEA:48376]
  an alpha-Neu5Ac-(2->3)-beta-D-Gal-(1->4)-beta-D-GlcNAc-(1->3)-beta-D-Gal-(1->4)-beta-D-GlcNAc derivative + GDP-beta-L-fucose = an alpha-Neu5Ac-(2->3)-beta-D-Gal-(1->4)-beta-D-GlcNAc-(1->3)-beta-D-Gal-(1->4)-[alpha-L-Fuc-(1->3)]-beta-D-GlcNAc derivative + GDP + H(+) [RHEA:68044]
  alpha-N-glycoloylneuraminosyl-(2->3)-beta-D-galactosyl-(1->4)-N-acetyl-beta-D-glucosaminyl-(1->3)-beta-D-galactosyl-(1->4)-N-acetyl-beta-D-glucosaminyl-(1->3)-beta-D-galactosyl-(1->4)-beta-D-glucosyl-(1<->1')-ceramide + GDP-beta-L-fucose = alpha-N-glycoloylneuraminosyl-(2->3)-beta-D-galactosyl-(1->4)-N-acetyl-beta-D-glucosaminyl-(1->3)-beta-D-galactosyl-(1->4)-[alpha-L-fucosyl-(1->3)]-N-acetyl-beta-D-glucosaminyl-(1->3)-beta-D-galactosyl-(1->4)-beta-D-glucosyl-(1<->1')-ceramide + GDP + H(+) [RHEA:48388]
  alpha-D-galactosyl-(1->3)-beta-D-galactosyl-(1->4)-N-acetyl-beta-D-glucosaminyl-(1->3)-beta-D-galactosyl-(1->4)-beta-D-glucosyl-(1<->1')-ceramide + GDP-beta-L-fucose = a neolactoside IV(3)-alpha-Gal,III(3)-alpha-Fuc-nLc4Cer + GDP + H(+) [RHEA:48380]
  beta-D-Gal-(1->4)-beta-D-GlcNAc-(1->3)-beta-D-Gal-(1->4)-D-Glc + GDP-beta-L-fucose = beta-D-Gal-(1->4)-[alpha-L-Fuc-(1->3)]-beta-D-GlcNAc-(1->3)-beta-D-Gal-(1->4)-D-Glc + GDP + H(+) [RHEA:77187]
  an alpha-L-Fuc-(1->2)-beta-D-Gal-(1->4)-beta-D-GlcNAc derivative + GDP-beta-L-fucose = an alpha-L-Fuc-(1->2)-beta-D-Gal-(1->4)-[alpha-L-Fuc-(1->3)]-beta-D-GlcNAc derivative + GDP + H(+) [RHEA:77191]
Member: 4-galactosyl-N-acetylglucosaminide 3-alpha-L-fucosyltransferase (EC 2.4.1.152). Genes: Fut9 (A0A1U8BRL6)
  an N-acetyl-alpha-neuraminyl-(2->3)-beta-D-galactosyl-(1->4)-N-acetyl-beta-D-glucosaminyl derivative + GDP-beta-L-fucose = an alpha-Neu5Ac-(2->3)-beta-D-Gal-(1->4)-[alpha-L-Fuc-(1->3)]-beta-D-GlcNAc derivative + GDP + H(+) [RHEA:56076]
  a beta-D-galactosyl-(1->4)-N-acetyl-beta-D-glucosaminyl derivative + GDP-beta-L-fucose = a beta-D-galactosyl-(1->4)-[alpha-L-fucosyl-(1->3)]-N-acetyl-beta-D-glucosaminyl derivative + GDP + H(+) [RHEA:14257]
  a neolactoside nLc4Cer + GDP-beta-L-fucose = a neolactoside III(3)-alpha-Fuc-nLc4Cer + GDP + H(+) [RHEA:48376]
  an alpha-Neu5Ac-(2->3)-beta-D-Gal-(1->4)-beta-D-GlcNAc-(1->3)-beta-D-Gal-(1->4)-beta-D-GlcNAc derivative + GDP-beta-L-fucose = an alpha-Neu5Ac-(2->3)-beta-D-Gal-(1->4)-beta-D-GlcNAc-(1->3)-beta-D-Gal-(1->4)-[alpha-L-Fuc-(1->3)]-beta-D-GlcNAc derivative + GDP + H(+) [RHEA:68044]
  alpha-N-glycoloylneuraminosyl-(2->3)-beta-D-galactosyl-(1->4)-N-acetyl-beta-D-glucosaminyl-(1->3)-beta-D-galactosyl-(1->4)-N-acetyl-beta-D-glucosaminyl-(1->3)-beta-D-galactosyl-(1->4)-beta-D-glucosyl-(1<->1')-ceramide + GDP-beta-L-fucose = alpha-N-glycoloylneuraminosyl-(2->3)-beta-D-galactosyl-(1->4)-N-acetyl-beta-D-glucosaminyl-(1->3)-beta-D-galactosyl-(1->4)-[alpha-L-fucosyl-(1->3)]-N-acetyl-beta-D-glucosaminyl-(1->3)-beta-D-galactosyl-(1->4)-beta-D-glucosyl-(1<->1')-ceramide + GDP + H(+) [RHEA:48388]
  alpha-D-galactosyl-(1->3)-beta-D-galactosyl-(1->4)-N-acetyl-beta-D-glucosaminyl-(1->3)-beta-D-galactosyl-(1->4)-beta-D-glucosyl-(1<->1')-ceramide + GDP-beta-L-fucose = a neolactoside IV(3)-alpha-Gal,III(3)-alpha-Fuc-nLc4Cer + GDP + H(+) [RHEA:48380]
  an alpha-L-Fuc-(1->2)-beta-D-Gal-(1->4)-beta-D-GlcNAc derivative + GDP-beta-L-fucose = an alpha-L-Fuc-(1->2)-beta-D-Gal-(1->4)-[alpha-L-Fuc-(1->3)]-beta-D-GlcNAc derivative + GDP + H(+) [RHEA:77191]
  beta-D-Gal-(1->4)-beta-D-GlcNAc-(1->3)-beta-D-Gal-(1->4)-D-Glc + GDP-beta-L-fucose = beta-D-Gal-(1->4)-[alpha-L-Fuc-(1->3)]-beta-D-GlcNAc-(1->3)-beta-D-Gal-(1->4)-D-Glc + GDP + H(+) [RHEA:77187]
Member: 4-galactosyl-N-acetylglucosaminide 3-alpha-L-fucosyltransferase (EC 2.4.1.152). Genes: Fut4 (A0A3Q0DCU7)
  an N-acetyl-alpha-neuraminyl-(2->3)-beta-D-galactosyl-(1->4)-N-acetyl-beta-D-glucosaminyl derivative + GDP-beta-L-fucose = an alpha-Neu5Ac-(2->3)-beta-D-Gal-(1->4)-[alpha-L-Fuc-(1->3)]-beta-D-GlcNAc derivative + GDP + H(+) [RHEA:56076]
  a beta-D-galactosyl-(1->4)-N-acetyl-beta-D-glucosaminyl derivative + GDP-beta-L-fucose = a beta-D-galactosyl-(1->4)-[alpha-L-fucosyl-(1->3)]-N-acetyl-beta-D-glucosaminyl derivative + GDP + H(+) [RHEA:14257]
  an alpha-Neu5Ac-(2->3)-beta-D-Gal-(1->4)-beta-D-GlcNAc-(1->3)-beta-D-Gal-(1->4)-beta-D-GlcNAc derivative + GDP-beta-L-fucose = an alpha-Neu5Ac-(2->3)-beta-D-Gal-(1->4)-beta-D-GlcNAc-(1->3)-beta-D-Gal-(1->4)-[alpha-L-Fuc-(1->3)]-beta-D-GlcNAc derivative + GDP + H(+) [RHEA:68044]
  an alpha-Neu5Ac-(2->3)-beta-D-Gal-(1->4)-beta-D-GlcNAc6S derivative + GDP-beta-L-fucose = an alpha-Neu5Ac-(2->3)-beta-D-Gal-(1->4)-[alpha-L-Fuc-(1->3)]-beta-D-GlcNAc6S derivative + GDP + H(+) [RHEA:62004]
Member: EGF-domain serine glucosyltransferase (EC 2.4.1.376); EGF-domain serine xylosyltransferase (EC 2.4.2.63). Genes: Poglut3 (A0A1U7Q5A4), Poglut2 (A0A1U7QH49)
  L-seryl-[EGF-like domain protein] + UDP-alpha-D-glucose = 3-O-(beta-D-glucosyl)-L-seryl-[EGF-like domain protein] + UDP + H(+) [RHEA:58116]
  L-seryl-[EGF-like domain protein] + UDP-alpha-D-xylose = 3-O-(beta-D-xylosyl)-L-seryl-[EGF-like domain protein] + UDP + H(+) [RHEA:62016]
Member. Genes: Uggt2 (A0A1U8CAW8)
  N(4)-(alpha-D-Man-(1->2)-alpha-D-Man-(1->2)-alpha-D-Man-(1->3)-[alpha-D-Man-(1->2)-alpha-D-Man-(1->3)-[alpha-D-Man-(1->2)-alpha-D-Man-(1->6)]-alpha-D-Man-(1->6)]-beta-D-Man-(1->4)-beta-D-GlcNAc-(1->4)-beta-D-GlcNAc)-L-asparaginyl-[protein] (N-glucan mannose isomer 9A1,2,3B1,2,3) + UDP-alpha-D-glucose = N(4)-(alpha-D-Glc-(1->3)-alpha-D-Man-(1->2)-alpha-D-Man-(1->2)-alpha-D-Man-(1->3)-[alpha-D-Man-(1->2)-alpha-D-Man-(1->3)-[alpha-D-Man-(1->2)-alpha-D-Man-(1->6)]-alpha-D-Man-(1->6)]-beta-D-Man-(1->4)-beta-D-GlcNAc-(1->4)-beta-D-GlcNAc)-L-asparaginyl-[protein] + UDP + H(+) [RHEA:61304]
Member: peptide-O-fucosyltransferase (EC 2.4.1.221). Genes: Pofut2 (A0A1U7QMM3), Fut11 (A0A1U7QY88)
  L-seryl-[protein] + GDP-beta-L-fucose = 3-O-(alpha-L-fucosyl)-L-seryl-[protein] + GDP + H(+) [RHEA:63644]
  L-threonyl-[protein] + GDP-beta-L-fucose = 3-O-(alpha-L-fucosyl)-L-threonyl-[protein] + GDP + H(+) [RHEA:70491]
Member: peptide-O-fucosyltransferase (EC 2.4.1.221). Genes: Fut10 (A0A1U7Q7E9), Pofut1 (A0A1U7R540)
  L-threonyl-[protein] + GDP-beta-L-fucose = 3-O-(alpha-L-fucosyl)-L-threonyl-[protein] + GDP + H(+) [RHEA:70491]
  L-seryl-[protein] + GDP-beta-L-fucose = 3-O-(alpha-L-fucosyl)-L-seryl-[protein] + GDP + H(+) [RHEA:63644]
Member: polyprenal reductase (EC 1.3.1.94); 3-oxo-5alpha-steroid 4-dehydrogenase (NADP(+)) (EC 1.3.1.22). Genes: Srd5a3 (A0A1U7Q2H1)
  a di-trans,poly-cis-dolichal + NADP(+) = a di-trans,poly-cis-polyprenal + NADPH + H(+) [RHEA:80727]
  a 3-oxo-5alpha-steroid + NADP(+) = a 3-oxo-Delta(4)-steroid + NADPH + H(+) [RHEA:54384]
  androst-4-ene-3,17-dione + NADPH + H(+) = 5alpha-androstan-3,17-dione + NADP(+) [RHEA:50816]
  17beta-hydroxy-5alpha-androstan-3-one + NADP(+) = testosterone + NADPH + H(+) [RHEA:50820]
Other members. Genes: Dad1 (A0A1U7Q2W9), Alg9 (A0A1U7QAG3), Galnt18 (A0A1U7QBU9), Poglut1 (A0A1U7QG35), Galnt14 (A0A1U7QGS8), Tusc3 (A0A1U7QIA7), Galnt13 (A0A1U7QJQ5), Alg8 (A0A1U7QK80), Tmtc2 (A0A1U7QKL2), Galnt8 (A0A1U7QQW3), Rpn1 (A0A1U7QR04), Tmtc1 (A0A1U7QTY8), Dpm3 (A0A1U7QVY4), Ddost (A0A1U7QX96), LOC101824701 (A0A1U7QYB7), Ostc (A0A1U7R019), Rpn2 (A0A1U7RAG7)
